MapMan bin: RNA processing > organelle machinery > RNA modification > C-to-U RNA editing > PPR-type RNA editing factor activities > RNA editing factor (DOT4)
Species: Chenopodium quinoa
Database: MapMan bin assignment (MapMan store resource 546)
Identifier: 16.6.2.2.4.59
Parent bin: RNA processing > organelle machinery > RNA modification > C-to-U RNA editing > PPR-type RNA editing factor activities

Genes assigned to this bin (2):
- aur62039460-ra
- aur62027706-ra
